Carbohydrate-active enzymes of one genome, by CAZy family (locus or protein name [GenBank protein]).
Glycoside Hydrolases (GH) in 48 proteins; GlycosylTransferases (GT) in 160 proteins; Polysaccharide Lyases (PL) in 1 proteins; Carbohydrate Esterases (CE) in 7 proteins; Carbohydrate-Binding Modules (CBM) in 13 proteins

GH1
  HCG51_08580 [QIR41307.1]
  HCG51_00765 [QIR35422.1]
GH2
  HCG51_24475 [QIR39552.1]
GH3
  HCG51_26190 (NagZ) [QIR39853.1]
GH10
  HCG51_21345 [QIR38996.1]
GH13
  HCG51_02675 [QIR35763.1]
  HCG51_00150 (TreY) [QIR35316.1]
  HCG51_01130 [QIR35488.1]
GH13+CBM20
  HCG51_18040 [QIR38418.1]
  HCG51_20540 [QIR38857.1]
GH15
  HCG51_01540 [QIR35565.1]
GH16
  HCG51_27890 [QIR40155.1]
GH23
  HCG51_12250 [QIR37404.1]
GH25
  HCG51_06505 [QIR36437.1]
GH26
  HCG51_20265 [QIR41514.1]
GH31
  HCG51_03425 [QIR35901.1]
  HCG51_32325 [QIR40909.1]
GH37
  HCG51_00145 [QIR35315.1]
GH38
  HCG51_29325 [QIR41646.1]
GH43
  HCG51_27100 [QIR40013.1]
GH57
  HCG51_28605 [QIR40284.1]
  HCG51_18755 [QIR38538.1]
  HCG51_04965 [QIR36177.1]
GH65
  HCG51_14155 (PgmB) [QIR37745.1]
  HCG51_32300 (PgmB) [QIR40904.1]
GH74
  HCG51_15475 [QIR37964.1]
GH77
  HCG51_13700 (MalQ) [QIR37664.1]
GH100
  HCG51_19390 [QIR38646.1]
  HCG51_19385 [QIR38645.1]
GH102
  HCG51_00200 [QIR35324.1]
  HCG51_01690 [QIR41204.1]
GH104
  HCG51_17075 [QIR41468.1]
GH116
  HCG51_14635 [QIR37826.1]
GH133
  HCG51_23985 [QIR39460.1]
GH176
  HCG51_16520 [QIR38153.1]
  HCG51_01530 [QIR35563.1]
GHnc
  HCG51_33480 [QIR41113.1]
  HCG51_33150 [QIR41053.1]
  HCG51_32730 [QIR40977.1]
  HCG51_12390 [QIR37429.1]
  HCG51_21665 [QIR39058.1]
  HCG51_24695 [QIR39592.1]
  HCG51_12550 [QIR37458.1]
GT1
  HCG51_11195 [QIR37222.1]
  HCG51_15770 [QIR38014.1]
GT2
  HCG51_29090 [QIR40368.1]
  HCG51_10925 [QIR37182.1]
  HCG51_15680 [QIR38000.1]
  HCG51_07025 [QIR41283.1]
  HCG51_00350 [QIR35351.1]
  HCG51_02245 [QIR35687.1]
  HCG51_13860 [QIR37694.1]
  HCG51_29560 [QIR40429.1]
  HCG51_14510 [QIR37806.1]
  HCG51_15650 [QIR37995.1]
  HCG51_01055 [QIR41198.1]
  HCG51_07555 [QIR36622.1]
  HCG51_26855 [QIR39967.1]
  HCG51_13440 [QIR37617.1]
  HCG51_17135 [QIR38258.1]
  HCG51_15480 [QIR37965.1]
  HCG51_15165 [QIR37916.1]
  HCG51_29085 [QIR40367.1]
  HCG51_14520 [QIR37808.1]
  HCG51_07005 [QIR36525.1]
  HCG51_20655 [QIR38878.1]
  HCG51_15710 [QIR38004.1]
  HCG51_28055 [QIR40182.1]
  HCG51_32365 [QIR40916.1]
  HCG51_29935 [QIR40492.1]
  HCG51_08385 [QIR36761.1]
  HCG51_31030 [QIR40691.1]
  HCG51_14930 [QIR37875.1]
  HCG51_29095 [QIR40369.1]
  HCG51_25355 [QIR39709.1]
  HCG51_30855 [QIR40661.1]
  HCG51_24565 [QIR39568.1]
  HCG51_25365 [QIR41591.1]
  HCG51_04775 [QIR36146.1]
  HCG51_18130 [QIR38432.1]
  HCG51_16385 [QIR38128.1]
  HCG51_29555 [QIR40428.1]
  HCG51_29860 [QIR40477.1]
  HCG51_15605 [QIR37986.1]
  HCG51_25360 [QIR39710.1]
  HCG51_15645 [QIR37994.1]
  HCG51_29365 [QIR40394.1]
  HCG51_25350 [QIR41590.1]
  HCG51_29950 [QIR40495.1]
  HCG51_18085 [QIR38425.1]
  HCG51_15485 [QIR37966.1]
  HCG51_29100 [QIR40370.1]
  HCG51_29850 [QIR41654.1]
  HCG51_25375 [QIR39712.1]
  HCG51_20570 [QIR38863.1]
  HCG51_19725 [QIR38705.1]
  HCG51_18075 [QIR41482.1]
  HCG51_02410 [QIR41216.1]
  HCG51_08350 [QIR36754.1]
GT2+CEnc
  HCG51_27060 [QIR40005.1]
GT4
  HCG51_25795 [QIR39783.1]
  HCG51_14500 [QIR37804.1]
  HCG51_18695 [QIR38528.1]
  HCG51_15670 [QIR37998.1]
  HCG51_30860 (fragment) [QIR41665.1]
  HCG51_21835 [QIR39089.1]
  HCG51_07030 [QIR36529.1]
  HCG51_18220 [QIR38449.1]
  HCG51_29900 [QIR40485.1]
  HCG51_21330 [QIR38993.1]
  HCG51_26230 [QIR39860.1]
  HCG51_32515 [QIR40941.1]
  HCG51_29910 [QIR40487.1]
  HCG51_15630 [QIR37991.1]
  HCG51_09400 [QIR36929.1]
  HCG51_06535 [QIR36442.1]
  HCG51_18090 (fragment) [QIR41483.1]
  HCG51_29920 [QIR40489.1]
  HCG51_06960 [QIR36519.1]
  HCG51_12135 [QIR37382.1]
  HCG51_30845 [QIR40659.1]
  HCG51_29865 [QIR40478.1]
  HCG51_15635 [QIR37992.1]
  HCG51_00770 (GlF) [QIR35423.1]
  HCG51_18710 [QIR38531.1]
  HCG51_15660 [QIR41439.1]
  HCG51_12190 [QIR37392.1]
  HCG51_10920 [QIR37181.1]
  HCG51_31225 [QIR40729.1]
  HCG51_14485 [QIR37801.1]
  HCG51_15490 [QIR37967.1]
  HCG51_31220 [QIR40728.1]
  HCG51_01050 [QIR35475.1]
  HCG51_18110 [QIR38428.1]
  HCG51_30025 [QIR40510.1]
  HCG51_19095 [QIR38597.1]
  HCG51_21080 [QIR38950.1]
  HCG51_18690 [QIR38527.1]
  HCG51_04795 [QIR36149.1]
  HCG51_14495 [QIR37803.1]
  HCG51_28585 [QIR40280.1]
  HCG51_02255 [QIR35689.1]
  HCG51_30680 [QIR40628.1]
  HCG51_31840 [QIR40826.1]
  HCG51_14160 [QIR37746.1]
  HCG51_21320 [QIR38991.1]
  HCG51_26235 [QIR39861.1]
  HCG51_29880 [QIR40481.1]
  HCG51_24575 [QIR39570.1]
  HCG51_15675 [QIR37999.1]
  HCG51_00450 [QIR35366.1]
  HCG51_09410 [QIR36931.1]
  HCG51_18065 [QIR38423.1]
  HCG51_33165 [QIR41056.1]
  HCG51_14505 [QIR37805.1]
  HCG51_30625 [QIR40620.1]
  HCG51_07015 [QIR36527.1]
  HCG51_02250 [QIR35688.1]
  HCG51_29870 [QIR40479.1]
  HCG51_29930 [QIR40491.1]
  HCG51_14525 [QIR37809.1]
  HCG51_30865 (fragment) [QIR41666.1]
  HCG51_29890 [QIR40483.1]
  HCG51_20935 [QIR38926.1]
  HCG51_29940 [QIR40493.1]
  HCG51_15555 [QIR41437.1]
  HCG51_21090 [QIR38952.1]
  HCG51_31930 [QIR40843.1]
GT4+GT2+GT2+GTnc
  HCG51_10915 [QIR37180.1]
GT5
  HCG51_16820 (GlgA) [QIR38209.1]
  HCG51_13280 (GlgA) [QIR37586.1]
GT8
  HCG51_14515 (fragment) [QIR37807.1]
GT9
  HCG51_24915 [QIR39632.1]
GT19
  HCG51_06575 (LpxB) [QIR36449.1]
GT21
  HCG51_01305 [QIR41201.1]
GT26
  HCG51_15455 [QIR37963.1]
  HCG51_21335 [QIR38994.1]
  HCG51_14535 [QIR37811.1]
  HCG51_05350 [QIR36242.1]
GT28
  HCG51_26280 (MurG) [QIR39868.1]
GT35
  HCG51_24385 [QIR39534.1]
  HCG51_24720 (GlgP) [QIR39597.1]
GT39
  HCG51_20505 [QIR38851.1]
GT41
  HCG51_21825 [QIR39088.1]
GT51
  HCG51_09870 [QIR37014.1]
  HCG51_27355 (PbpC) [QIR40061.1]
  HCG51_19420 [QIR38651.1]
  HCG51_25885 [QIR39800.1]
GT119
  HCG51_21720 (RodA) [QIR39069.1]
  HCG51_31250 [QIR40734.1]
GT121
  HCG51_06150 (IctB) [QIR36380.1]
GTnc
  HCG51_04785 [QIR36147.1]
  HCG51_10880 [QIR41351.1]
  HCG51_09415 [QIR41325.1]
  HCG51_29955 [QIR40496.1]
  HCG51_04920 [QIR36170.1]
  HCG51_29945 [QIR40494.1]
  HCG51_11660 [QIR37300.1]
  HCG51_04790 [QIR36148.1]
  HCG51_02240 [QIR35686.1]
  HCG51_21340 [QIR38995.1]
PLnc
  HCG51_33620 [QIR41135.1]
CE4
  HCG51_11685 [QIR37304.1]
  HCG51_13320 [QIR37594.1]
  HCG51_02490 [QIR41218.1]
  HCG51_07470 [QIR41291.1]
CE9
  HCG51_22980 (NagA) [QIR39292.1]
CE11
  HCG51_06560 (fragment) [QIR36446.1]
CBM6
  HCG51_08320 [QIR36749.1]
  HCG51_30890 [QIR40666.1]
CBM20
  HCG51_04260 [QIR36052.1]
CBM48+GH13
  HCG51_07235 [QIR36566.1]
  HCG51_14850 (GlgB) [QIR37864.1]
  HCG51_23270 (GlgX) [QIR39338.1]
  HCG51_00155 (TreZ) [QIR35317.1]
  HCG51_07260 [QIR36571.1]
CBM50
  HCG51_24890 [QIR39627.1]
  HCG51_22110 [QIR39137.1]
CBM57+CBM57+CBM57+CBM57
  HCG51_02420 [QIR35717.1]

The entry described above is Tolypothrix sp. PCC 7910.